urate conversion to allantoin II

Organism: Oryza glaberrima
Source: OglaberrimaCyc enzyme list, placed on PMN pathways by enzyme name (computationally predicted pathway/genome database)

Identifier: PWY-7394
Pathway class: Urate Degradation
Linked pathways: (S)-(+)-allantoin -> Allantoin Degradation
Evidence in the reference record: computational

Summary (from the reference record of this pathway):
Summary from MetaCyc:

The purine degradation pathway plays an important role in nitrogen metabolism in most organisms. The final product of de novo purine biosynthesis, IMP, is degraded through sequential enzymatic steps into urate, which contains a high level of nitrogen [PMID 11891236] (see purine nucleotides degradation II (aerobic)). In most organisms, including some bacteria, plants, and certain animals, urate is metabolized via a common pathway, producing the stereospecific form (S)-(+)-allantoin as the final product [PMID 16317038]. Some organisms that are not able to degrade urate include humans, apes, birds and reptiles [PMID 16462750].

It has previously been thought that allantoin is formed from urate in a single step, catalyzed by urate oxidase. However, it is now established that the process involves three different enzymes [PMID 16462750]. In the first step of the pathway urate is oxidized to (S)-5-hydroxyisourate. There are four analogous types of urate hydroxylase enzymes, all of which hydroxylate urate to (S)-5-hydroxyisourate. The first type, encoded by the G-10284 gene, was discovered in Glycine max [PMID 16593585]. The other three types are represented by the HpxO from Klebsiella pneumoniae [PMID 19260710], HpyO from Xanthomonas campestris [PMID 23760935], and PuuD from Agrobacterium tumefaciens [PMID 26349049].

(S)-5-hydroxyisourate is relatively unstable, and indeed decomposes in vitro to yield allantoin. However, this spontaneous reaction is unlikely to be physiologically relevant, because spontaneous decomposition yields racemic allantoin, while organisms contain mostly the (S)-(+)-allantoin enantiomer.

An enzyme that catalyzes the hydrolysis of the N1-C6 bond of (S)-5-hydroxyisourate, forming (S)-2-oxo-4-hydroxy-4-carboxy-5-ureidoimidazoline, has been discovered and isolated from Glycine max [PMID 10567345]. An enzyme that catalyzes the decarboxylation of (S)-2-oxo-4-hydroxy-4-carboxy-5-ureidoimidazoline to (S)-(+)-allantoin was first discovered in mouse [PMID 16462750] and eventually purified from Klebsiella pneumoniae [PMID 20826786].

Reactions in order:
1. urate + NADH + H+ + dioxygen => (S)-5-hydroxyisourate + NAD+ + H2O (EC 1.14.13.113; RXN-11186)
   enzyme: FAD-dependent urate hydroxylase, encoded by ORGLA04G0095900, ORGLA03G0038900, ORGLA03G0039000, ORGLA03G0039100, ORGLA07G0121600
2. (S)-5-hydroxyisourate + H2O => (S)-2-oxo-4-hydroxy-4-carboxy-5-ureidoimidazoline + H+ (EC 3.5.2.17; 3.5.2.17-RXN)
   enzyme: 5-hydroxyisourate hydrolase, encoded by ORGLA03G0187200
3. H+ + (S)-2-oxo-4-hydroxy-4-carboxy-5-ureidoimidazoline => (S)-(+)-allantoin + CO2 (EC 4.1.1.97; RXN-6201)
   enzyme: 5-hydroxy-2-oxo-4-ureido-2,5-dihydro-1H imidazole-5-carboxylate decarboxylase, encoded by ORGLA03G0187200

Genes (6): ORGLA04G0095900, ORGLA03G0038900, ORGLA03G0039000, ORGLA03G0039100, ORGLA07G0121600, ORGLA03G0187200
